KBase model GCF_000015145.1: Alanine, aspartate and glutamate metabolism
Organism: Hyperthermus butylicus DSM 5456
10 reactions and 7 genes.
The model file names no subsystems; reactions are grouped by the subsystem or pathway that their identifiers have in BiGG, VMH, KEGG or MetaCyc, so a group may be only a fragment of its pathway.

reaction | equation | compartment | EC | gene rule | PMID
L-Citrulline:L-aspartate ligase (AMP-forming) | ATP + L-Aspartate + Citrulline <-> PPi + AMP + 2 H+ + L-Argininosuccinate | cytosol | 6.3.4.5 | HBUT_RS01610 | -
2-(Nomega-L-arginino)succinate arginine-lyase (fumarate-forming) | L-Argininosuccinate <-> L-Arginine + Fumarate | cytosol | 4.3.2.1 | HBUT_RS01605 | -
L-glutamine:D-fructose-6-phosphate isomerase (deaminating) | L-Glutamine + D-fructose-6-phosphate <-> L-Glutamate + D-Glucosamine phosphate | cytosol | 2.6.1.16 | glmS [HBUT_RS05055] | -
L-Glutamate:NAD+ oxidoreductase (deaminating) | H2O + NAD + L-Glutamate <-> NADH + NH3 + 2-Oxoglutarate + H+ | cytosol | 1.4.1.2, 1.4.1.3, 1.4.1.4 | HBUT_RS04530 | -
L-Glutamate:NADP+ oxidoreductase (deaminating) | H2O + NADP + L-Glutamate <-> NADPH + NH3 + 2-Oxoglutarate + H+ | cytosol | 1.4.1.3, 1.4.1.4 | HBUT_RS04530 | -
L-Aspartate:2-oxoglutarate aminotransferase | 2-Oxoglutarate + L-Aspartate <-> L-Glutamate + Oxaloacetate | cytosol | 2.6.1.1 | HBUT_RS05450 | -
L-Glutamate:ammonia ligase (ADP-forming) | ATP + NH3 + L-Glutamate -> ADP + Phosphate + L-Glutamine + H+ | cytosol | 6.3.1.2 | glnA [HBUT_RS06230] | -
L-Glutamate:NADP+ oxidoreductase (transaminating) | NADP + 2 L-Glutamate <-> NADPH + 2-Oxoglutarate + L-Glutamine + H+ | cytosol | 1.4.1.13 | HBUT_RS02580 | -
L-aspartate:L-glutamine amido-ligase (AMP-forming) | H2O + ATP + L-Aspartate + L-Glutamine -> PPi + AMP + L-Glutamate + 2 H+ + L-Asparagine | cytosol | 6.3.5.4 | - | -
L-Alanine:2-oxoglutarate aminotransferase | Pyruvate + L-Glutamate -> 2-Oxoglutarate + L-Alanine | cytosol | 2.6.1.2 | - | -

Genes: HBUT_RS01605, glmS, HBUT_RS04530, glnA, HBUT_RS05450, HBUT_RS01610, HBUT_RS02580